MapMan bin: Protein homeostasis > proteolysis > serine-type peptidase activities > chloroplast Clp-type protease complex > chaperone component ClpC
Species: Saccharum spontaneum
Database: MapMan bin assignment (PLAZA 5.0)
Identifier: 19.4.2.9.4
Parent bin: Protein homeostasis > proteolysis > serine-type peptidase activities > chloroplast Clp-type protease complex

Genes assigned to this bin (7):
- Sspon.05G0012370-1T
- Sspon.05G0012370-3C
- Sspon.07G0020790-1A
- Sspon.07G0020790-2B
- Sspon.07G0020790-3C
- Sspon.07G0020790-4D
- Sspon.07G0037930-1D
